L-phenylalanine degradation in Saccharopolyspora aridisoli

Class: Amino-acid degradation. Proteins placed by automatic annotation (unreviewed entries).

Other members. Genes: E1161_23570 (A0A4R4UEV7)
